One subsystem of EMBL GEMs Alkalibacillus haloalkaliphilus C5, a genome-scale metabolic model of Alkalibacillus haloalkaliphilus C5: 3 reactions and 2 genes.
The model file names no subsystems; reactions are grouped by the subsystem or pathway that their identifiers have in BiGG, VMH, KEGG or MetaCyc, so a group may be only a fragment of its pathway.

- FMN + H+ + NADPH => NADP+ + Flavin mononucleotide reduced in the cytosol. FMN reductase  NADPH dependent, encoded by WP_017186823.1.
- 4 H+ [cytosol] + 0.5 O2 [cytosol] + Menaquinol 7 [cytosol] => H2O [cytosol] + 4 H+ [extracellular space] + Menaquinone 7 [cytosol]. Menauinol oxidase  72 protons, no gene assigned.
- H+ + NADH + Menaquinone 7 => NAD+ + Menaquinol 7 in the cytosol. NADH dehydrogenase  Menaquinone 7  no proton, encoded by WP_017186774.1.

Genes: WP_017186823.1, WP_017186774.1

Subsystem: Membrane bioenergetics